Lyases: carbon-nitrogen lyases (EC 4.3) in the metabolic network seed_Seed269799_3 of Geobacter metallireducens (strain ATCC 53774 / DSM 7210 / GS-15)

- L-threonine ammonia-lyase (2-oxobutanoate-forming) (rxn00737): L-threonine => 2-oxobutanoate + NH4(+) [cytoplasm]. Genes: peg.3187. EC 4.3.1.19, 4.3.1.17
- L-Aspartate-4-semialdehyde hydro-lyase (adding pyruvate and cyclizing) (rxn01644): pyruvate + L-aspartate 4-semialdehyde => H(+) + (S)-2,3-dihydrodipicolinate + 2 H2O [cytoplasm]. Genes: peg.242. EC 4.3.3.7
- 2-(Nomega-L-arginino)succinate arginine-lyase (fumarate-forming) (rxn00802): H(+) + fumarate + L-arginine <=> Argininosuccinic acid [cytoplasm]. Genes: peg.240. EC 4.3.2.1
- Pyridoxal 5-phosphate synthase (rxn05144): D-glyceraldehyde 3-phosphate + D-ribulose 5-phosphate + L-glutamine => pyridoxal 5'-phosphate + H(+) + L-glutamate + phosphate + 3 H2O [cytoplasm]. EC 4.3.3.6
- R04558 (rxn03135): 5-[(5-phospho-1-deoxy-D-ribulos-1-ylimino)methylamino]-1-(5-phospho-beta-D-ribosyl)imidazole-4-carboxamide + L-glutamine => 5-amino-1-(5-phospho-beta-D-ribosyl)imidazole-4-carboxamide + D-erythro-1-(imidazol-4-yl)glycerol 3-phosphate + H(+) + L-glutamate [cytoplasm]. Genes: peg.399 and peg.401. EC 4.3.2.10
- 1-(5'-Phosphoribosyl)-5-amino-4-(N-succinocarboxamide)-imidazole AMP-lyase (rxn03136): 5-amino-1-(5-phospho-beta-D-ribosyl)imidazole-4-carboxamide + fumarate <=> (2S)-2-[5-amino-1-(5-phospho-beta-D-ribosyl)imidazole-4-carboxamido]succinate [cytoplasm]. Genes: peg.835. EC 4.3.2.2
- N6-(1,2-dicarboxyethyl)AMP AMP-lyase (fumarate-forming) (rxn00800): N6-(1,2-Dicarboxyethyl)-AMP <=> AMP + 4 H(+) + fumarate [cytoplasm]. Genes: peg.835. EC 4.3.2.2
